Pyridoxamine anabolism

Organism: Vigna radiata
Source: Plant Reactome R-VRA-1119303

Inferred computationally, by protein orthology, from the curated rice pathway; names of forms and residue numbers follow that pathway's proteins.

Parent pathway: Cofactor biosyntheses

Steps:

1. Pyridoxal kinase
Inputs: ATP + PXL
Outputs: ADP + PXLP
Takes place in: cytosol
Catalysed by: LOC106757066, pyridoxal kinase activity (EC 2.7.1.35)
Where:
  PXL = pyridoxal
  PXLP = pyridoxal 5'-phosphate(2-)

Participating genes (1): LOC106757066